Heme O biosynthesis in Arenicella xantha

Class: Porphyrin-containing compound metabolism. Proteins placed by automatic annotation (unreviewed entries).

Sub-pathway: heme O from protoheme
Step 1 of 1: heme o synthase (EC 2.5.1.141). Genes: cyoE (DFR28_101463, A0A395JU60)
  heme b + (2E,6E)-farnesyl diphosphate + H2O = Fe(II)-heme o + diphosphate [RHEA:28070]
